2126739.4 (emmamglass/ProbioticsAndWomensHealth): Selenocompound metabolism
Organism: Faecalibacillus faecis
8 reactions and 22 genes.
The model file names no subsystems; reactions are grouped by the subsystem or pathway that their identifiers have in BiGG, VMH, KEGG or MetaCyc, so a group may be only a fragment of its pathway.
Identifiers like goq:ACH46_10195 are KEGG genes, often of other species, which seem to stand in for this genome's matching genes.

- Selenite + 3 NADPH + 4 H+ <-> 3 H2O + 3 NADP + Selenide in the cytosol. Hydrogen selenide:NADP+ oxidoreductase (EC 1.8.1.-, 1.8.1.9), encoded by goq:ACH46_10195 or erm:EYR00_00830 or ibu:IB211_00101 or myn:MyAD_13165.
- Selenide + H2O + ATP <-> Selenophosphate + Phosphate + AMP + H+ in the cytosol. Selenide,Water Dikinase (EC 2.7.9.3), encoded by cpy:Cphy_1486.
- Methylselenic acid + 2 NADPH + 3 H+ <-> Methaneselenol + 2 H2O + 2 NADP in the cytosol. methaneselenol:NADP+ oxidoreductase (EC 1.8.1.9), encoded by goq:ACH46_10195 or erm:EYR00_00830 or ibu:IB211_00101 or myn:MyAD_13165.
- Se-Methylselenocysteine + H2O <-> NH3 + Pyruvate + Methaneselenol in the cytosol. Se-methyl-L-selenocysteine methaneselenol-lyase (deaminating; pyruvate-forming) (EC 4.4.1.16), encoded by pya:PYCH_09080.
- Selenocystathionine + H2O <-> NH3 + Pyruvate + Selenohomocysteine in the cytosol. Selenocystathionine L-homocysteine-lyase (deaminating) (EC 4.4.1.8), encoded by erm:EYR00_08775 or ciu:G4D55_09450 or cdy:F3K33_13645 or erm:EYR00_01700.
- 5-Methyltetrahydropteroyltri-L-glutamate + Selenohomocysteine <-> Tetrahydropteroyltri-L-glutamate + Selenomethionine in the cytosol. 5-methyltetrahydropteroyltri-L-glutamate:L-selenohomocysteine Se-methyltransferase (EC 2.1.1.13, 2.1.1.14), encoded by erm:EYR00_09650 or eel:EUBELI_20097 or ssg:Selsp_2270 or daa:AKL17_2636 or eel:EUBELI_01383.
- Selenomethionine + H2O <-> Methaneselenol + NH3 + 2-Oxobutyrate in the cytosol. Selenomethionine methanethiol-lyase (deaminating) (EC 4.4.1.1, 4.4.1.11), encoded by pya:PYCH_09080.
- Selenate + ATP <-> Adenylylselenate + PPi in the cytosol. ATP:selenate adenylyltransferase (EC 2.7.7.4), encoded by asla:NCTC11923_02330 or ipo:Ilyop_2848 or cpat:CLPA_c35200 or brk:CWS35_01960 or nde:NIDE0411 or siw:GH266_22315 or brq:CIT40_27720.

Genes: erm:EYR00_09650, eel:EUBELI_20097, ssg:Selsp_2270, daa:AKL17_2636, eel:EUBELI_01383, cpy:Cphy_1486, goq:ACH46_10195, erm:EYR00_00830, ibu:IB211_00101, myn:MyAD_13165, erm:EYR00_08775, ciu:G4D55_09450, cdy:F3K33_13645, erm:EYR00_01700, asla:NCTC11923_02330, ipo:Ilyop_2848, cpat:CLPA_c35200, brk:CWS35_01960, nde:NIDE0411, siw:GH266_22315, brq:CIT40_27720, pya:PYCH_09080